# Cell wall organisation > cellulose > cellulose synthase complex (CSC) > microtubule-dependent CSC insertion > matrix polysaccharide-trafficking kinesin (FRA)

Organism: Trochodendron aralioides
Source: MapMan bin assignment (PLAZA 5.0)

Genes assigned to this bin (3):
- TAR625G0648
- TAR625G0562
- TAR381G1061

Identifier: 21.1.1.4.4
Parent bin: Cell wall organisation > cellulose > cellulose synthase complex (CSC) > microtubule-dependent CSC insertion
